Photobacterium_phosphoreum_S22_bc18_testmultiplegenomes (TheMEMOLab/SalmonMicrobialGenomeAtlas_SMGA): Reactions with no subsystem
Organism: Photobacterium phosphoreum
24 reactions and 78 genes.

reaction | equation | compartment | EC | gene rule | PMID
ATPS4r: ATP synthase (four protons for one ATP) | ADP [cytosol] + 4 H+ [extracellular space] + phosphate [cytosol] <-> ATP [cytosol] + H2O [cytosol] + 3 H+ [cytosol] | several | 3.6.3.14 | (Photobacterium_phosphoreum_S22_bc18__testmultiplegenomes.RAST.CDS.2604 or Photobacterium_phosphoreum_S22_bc18__testmultiplegenomes.RAST.CDS.4357 or Photobacterium_phosphoreum_S22_bc18__testmultiplegenomes.RAST.CDS.2605) or (Photobacterium_phosphoreum_S22_bc18__testmultiplegenomes.RAST.CDS.4356 or Photobacterium_phosphoreum_S22_bc18__testmultiplegenomes.RAST.CDS.2603) or ((Photobacterium_phosphoreum_S22_bc18__testmultiplegenomes.RAST.CDS.2601 or Photobacterium_phosphoreum_S22_bc18__testmultiplegenomes.RAST.CDS.4354) and (Photobacterium_phosphoreum_S22_bc18__testmultiplegenomes.RAST.CDS.4360 or Photobacterium_phosphoreum_S22_bc18__testmultiplegenomes.RAST.CDS.2608) and (Photobacterium_phosphoreum_S22_bc18__testmultiplegenomes.RAST.CDS.4359 or Photobacterium_phosphoreum_S22_bc18__testmultiplegenomes.RAST.CDS.2607) and (Photobacterium_phosphoreum_S22_bc18__testmultiplegenomes.RAST.CDS.2610 or Photobacterium_phosphoreum_S22_bc18__testmultiplegenomes.RAST.CDS.3045) and (Photobacterium_phosphoreum_S22_bc18__testmultiplegenomes.RAST.CDS.4358 or Photobacterium_phosphoreum_S22_bc18__testmultiplegenomes.RAST.CDS.2606) and (Photobacterium_phosphoreum_S22_bc18__testmultiplegenomes.RAST.CDS.4361 or Photobacterium_phosphoreum_S22_bc18__testmultiplegenomes.RAST.CDS.2609)) or (Photobacterium_phosphoreum_S22_bc18__testmultiplegenomes.RAST.CDS.2602 or Photobacterium_phosphoreum_S22_bc18__testmultiplegenomes.RAST.CDS.4355) | -
CYO1b: cytochrome-c oxidase (2 protons) | 2 Ferrocytochrome C + 2 H+ + 0.5 O2 -> 2 Ferricytochrome c + H2O | cytosol | - | Photobacterium_phosphoreum_S22_bc18__testmultiplegenomes.RAST.CDS.2479 or Photobacterium_phosphoreum_S22_bc18__testmultiplegenomes.RAST.CDS.2476 or Photobacterium_phosphoreum_S22_bc18__testmultiplegenomes.RAST.CDS.2478 | -
CYOO3: cytochrome-c oxidase (H+/e- = 2) | 2 Ferrocytochrome C [cytosol] + 6 H+ [cytosol] + 0.5 O2 [cytosol] -> 2 Ferricytochrome c [cytosol] + H2O [cytosol] + 4 H+ [extracellular space] | several | 1.9.3.1 | Photobacterium_phosphoreum_S22_bc18__testmultiplegenomes.RAST.CDS.2476 and Photobacterium_phosphoreum_S22_bc18__testmultiplegenomes.RAST.CDS.2478 and Photobacterium_phosphoreum_S22_bc18__testmultiplegenomes.RAST.CDS.2479 | -
FALGTHLs: formaldehyde glutathione ligase (spontaneous) | formaldehyde + Reduced glutathione <-> hydroxymethylglutathione | cytosol | 4.4.1.22 | Photobacterium_phosphoreum_S22_bc18__testmultiplegenomes.RAST.CDS.1467 or Photobacterium_phosphoreum_S22_bc18__testmultiplegenomes.RAST.CDS.1465 | -
FDH2: formate dehydrogenase (quinone-8: 2 protons) | Formate [cytosol] + 3 H+ [cytosol] + Ubiquinone-8 [cytosol] -> CO2 [cytosol] + 2 H+ [extracellular space] + Ubiquinol-8 [cytosol] | several | 1.2.2.1 | (Photobacterium_phosphoreum_S22_bc18__testmultiplegenomes.RAST.CDS.1042 or Photobacterium_phosphoreum_S22_bc18__testmultiplegenomes.RAST.CDS.141) and (Photobacterium_phosphoreum_S22_bc18__testmultiplegenomes.RAST.CDS.144 or Photobacterium_phosphoreum_S22_bc18__testmultiplegenomes.RAST.CDS.143) and (Photobacterium_phosphoreum_S22_bc18__testmultiplegenomes.RAST.CDS.4047 or Photobacterium_phosphoreum_S22_bc18__testmultiplegenomes.RAST.CDS.4046) and Photobacterium_phosphoreum_S22_bc18__testmultiplegenomes.RAST.CDS.142 | -
FLVR: flavin reductase | H+ + NADPH + Riboflavin -> NADP+ + Reduced riboflavin | cytosol | 1.5.1.30, 1.5.1.41 | Photobacterium_phosphoreum_S22_bc18__testmultiplegenomes.RAST.CDS.2534 | -
FLVRx: flavin reductase (NAD) | H+ + NADH + Riboflavin -> NAD+ + Reduced riboflavin | cytosol | 1.5.1.36, 1.5.1.41 | Photobacterium_phosphoreum_S22_bc18__testmultiplegenomes.RAST.CDS.2534 | -
FRDOr: ferredoxin oxidoreductase | Reduced ferredoxin + NADP+ <-> Oxidized ferredoxin + H+ + NADPH | cytosol | - | Photobacterium_phosphoreum_S22_bc18__testmultiplegenomes.RAST.CDS.2403 | -
HYD1: hydrogenase (ubiquinone-8: 2 protons) | Hydrogen [cytosol] + 2 H+ [cytosol] + Ubiquinone-8 [cytosol] -> 2 H+ [extracellular space] + Ubiquinol-8 [cytosol] | several | - | Photobacterium_phosphoreum_S22_bc18__testmultiplegenomes.RAST.CDS.4052 and Photobacterium_phosphoreum_S22_bc18__testmultiplegenomes.RAST.CDS.4053 and Photobacterium_phosphoreum_S22_bc18__testmultiplegenomes.RAST.CDS.4054 and (Photobacterium_phosphoreum_S22_bc18__testmultiplegenomes.RAST.CDS.350 or Photobacterium_phosphoreum_S22_bc18__testmultiplegenomes.RAST.CDS.509) and Photobacterium_phosphoreum_S22_bc18__testmultiplegenomes.RAST.CDS.4051 | -
NADH5: NADH dehydrogenase (ubiquinone-8 ) | H+ + NADH + Ubiquinone-8 -> NAD+ + Ubiquinol-8 | cytosol | - | (Photobacterium_phosphoreum_S22_bc18__testmultiplegenomes.RAST.CDS.152 or Photobacterium_phosphoreum_S22_bc18__testmultiplegenomes.RAST.CDS.637 or Photobacterium_phosphoreum_S22_bc18__testmultiplegenomes.RAST.CDS.1630 or Photobacterium_phosphoreum_S22_bc18__testmultiplegenomes.RAST.CDS.1464) or Photobacterium_phosphoreum_S22_bc18__testmultiplegenomes.RAST.CDS.1225 | -
NADH6: NADH dehydrogenase (ubiquinone-8 & 3.5 protons) | 4.5 H+ [cytosol] + NADH [cytosol] + Ubiquinone-8 [cytosol] -> 3.5 H+ [extracellular space] + NAD+ [cytosol] + Ubiquinol-8 [cytosol] | several | 1.6.5.3 | Photobacterium_phosphoreum_S22_bc18__testmultiplegenomes.RAST.CDS.3371 and Photobacterium_phosphoreum_S22_bc18__testmultiplegenomes.RAST.CDS.3364 and Photobacterium_phosphoreum_S22_bc18__testmultiplegenomes.RAST.CDS.3368 and Photobacterium_phosphoreum_S22_bc18__testmultiplegenomes.RAST.CDS.3367 and Photobacterium_phosphoreum_S22_bc18__testmultiplegenomes.RAST.CDS.3373 and Photobacterium_phosphoreum_S22_bc18__testmultiplegenomes.RAST.CDS.3363 and Photobacterium_phosphoreum_S22_bc18__testmultiplegenomes.RAST.CDS.3366 and Photobacterium_phosphoreum_S22_bc18__testmultiplegenomes.RAST.CDS.3369 and Photobacterium_phosphoreum_S22_bc18__testmultiplegenomes.RAST.CDS.3370 and Photobacterium_phosphoreum_S22_bc18__testmultiplegenomes.RAST.CDS.3374 and Photobacterium_phosphoreum_S22_bc18__testmultiplegenomes.RAST.CDS.3364 and Photobacterium_phosphoreum_S22_bc18__testmultiplegenomes.RAST.CDS.3365 and Photobacterium_phosphoreum_S22_bc18__testmultiplegenomes.RAST.CDS.3362 and Photobacterium_phosphoreum_S22_bc18__testmultiplegenomes.RAST.CDS.3372 | -
NO3R1: Nitrate reductase (Ubiquinol-8) | 2 H+ [cytosol] + Nitrate [cytosol] + Ubiquinol-8 [cytosol] -> H2O [cytosol] + 2 H+ [extracellular space] + Nitrite [cytosol] + Ubiquinone-8 [cytosol] | several | - | (Photobacterium_phosphoreum_S22_bc18__testmultiplegenomes.RAST.CDS.271 and Photobacterium_phosphoreum_S22_bc18__testmultiplegenomes.RAST.CDS.272) or Photobacterium_phosphoreum_S22_bc18__testmultiplegenomes.RAST.CDS.381 | -
NTRIR2x: nitrite Reductase (NADH) | 5 H+ + 3 NADH + Nitrite -> 2 H2O + 3 NAD+ + Ammonium | cytosol | 1.7.1.15, 1.7.1.4 | Photobacterium_phosphoreum_S22_bc18__testmultiplegenomes.RAST.CDS.381 and (Photobacterium_phosphoreum_S22_bc18__testmultiplegenomes.RAST.CDS.385 or Photobacterium_phosphoreum_S22_bc18__testmultiplegenomes.RAST.CDS.1434) and (Photobacterium_phosphoreum_S22_bc18__testmultiplegenomes.RAST.CDS.384 or Photobacterium_phosphoreum_S22_bc18__testmultiplegenomes.RAST.CDS.1433) | -
NTRIR2y: Nitrite reductase (NADP) | 5 H+ + 3 NADPH + Nitrite -> 2 H2O + 3 NADP+ + Ammonium | cytosol | 1.7.1.4 | (Photobacterium_phosphoreum_S22_bc18__testmultiplegenomes.RAST.CDS.385 or Photobacterium_phosphoreum_S22_bc18__testmultiplegenomes.RAST.CDS.1434) or (Photobacterium_phosphoreum_S22_bc18__testmultiplegenomes.RAST.CDS.1433 or Photobacterium_phosphoreum_S22_bc18__testmultiplegenomes.RAST.CDS.384) | -
PPK2: polyphosphate kinase | ATP + Diphosphate -> ADP + triphosphate(5-) | cytosol | - | Photobacterium_phosphoreum_S22_bc18__testmultiplegenomes.RAST.CDS.160 | -
PPKr: polyphosphate kinase | ATP + phosphate <-> ADP + Diphosphate | cytosol | - | Photobacterium_phosphoreum_S22_bc18__testmultiplegenomes.RAST.CDS.160 | -
DMSOR1: Dimethyl sulfoxide reductase (Menaquinol 8) | Dimethyl sulfoxide + Menaquinol 8 -> Dimethyl sulfide + H2O + Menaquinone 8 | cytosol | - | Photobacterium_phosphoreum_S22_bc18__testmultiplegenomes.RAST.CDS.754 or Photobacterium_phosphoreum_S22_bc18__testmultiplegenomes.RAST.CDS.752 or Photobacterium_phosphoreum_S22_bc18__testmultiplegenomes.RAST.CDS.753 | -
NADH10: NADH dehydrogenase (menaquinone-8 & 0 protons) | H+ + Menaquinone 8 + NADH -> Menaquinol 8 + NAD+ | cytosol | - | Photobacterium_phosphoreum_S22_bc18__testmultiplegenomes.RAST.CDS.1464 or Photobacterium_phosphoreum_S22_bc18__testmultiplegenomes.RAST.CDS.1630 or Photobacterium_phosphoreum_S22_bc18__testmultiplegenomes.RAST.CDS.637 or Photobacterium_phosphoreum_S22_bc18__testmultiplegenomes.RAST.CDS.152 | -
NO3R2: Nitrate reductase (Menaquinol-8) | 2 H+ [cytosol] + Menaquinol 8 [cytosol] + Nitrate [cytosol] -> H2O [cytosol] + 2 H+ [extracellular space] + Menaquinone 8 [cytosol] + Nitrite [cytosol] | several | - | Photobacterium_phosphoreum_S22_bc18__testmultiplegenomes.RAST.CDS.381 or (Photobacterium_phosphoreum_S22_bc18__testmultiplegenomes.RAST.CDS.384 or Photobacterium_phosphoreum_S22_bc18__testmultiplegenomes.RAST.CDS.1433) | -
bio1 | 0.00280616 10-Formyltetrahydrofolate + 0.00280616 2-Demethylmenaquinone 8 + 0.00280616 5-Methyltetrahydrofolate + 0.00280616 acyl carrier protein + 0.0250106 Peptidoglycan polymer (n subunits) + 0.00280616 Adenosylcobalamin + 0.427934 L-alanine + 0.00280616 S-Adenosyl-L-methionine + 0.246697 L-arginine + 0.200831 L-asparagine + 0.200831 L-aspartate + 40.1102 ATP + 0.00280616 Biotin + 0.00280616 calcium(2+) + 0.00280616 Chloride + 0.0311453 cardiolipin (tetraoctadecanoyl, n-C18:0) + 0.00280616 CoA + 0.00280616 Co2+ + 0.0250106 core oligosaccharide lipid A + 0.0841036 CTP + 0.00280616 Cu2+ + 0.0761465 L-cysteine + 0.0193871 dATP + 0.0126577 dCTP + 0.0126577 dGTP + DNA replication + 0.0193871 dTTP + 0.00280616 FAD + 0.00280616 Fe2+ + 0.00280616 Fe3+ + 0.00280616 FMN + 0.219088 L-glutamine + 0.219088 L-glutamate + 0.50987 Glycine + 0.00280616 Reduced glutathione + 0.135407 GTP + 35.5403 H2O + 0.0792636 L-histidine + 0.241799 L-isoleucine + 0.00280616 potassium + 0.375389 L-leucine + 0.285438 L-lysine + 0.127801 L-methionine + 0.00280616 magnesium + 0.00280616 Mn2+ + 0.00280616 Menaquinone 8 + 0.00280616 NAD+ + 0.00280616 NADP+ + 0.0311453 phosphatidylethanolamine (dioctadecanoyl, n-C18:0) + 0.0311453 Phosphatidylglycerol (dioctadecanoyl, n-C18:0) + 0.154519 L-phenylalanine + 0.00280616 Protoheme + 0.184355 L-proline + Protein biosynthesis + 0.00280616 Putrescine + 0.00280616 Pyridoxal 5-phosphate + 0.00280616 Ubiquinone-8 + 0.00280616 Riboflavin + RNA transcription + 0.179456 L-serine + 0.00280616 Siroheme + 0.00280616 sulfate + 0.00280616 Spermidine + 0.00280616 5,6,7,8-Tetrahydrofolate + 0.00280616 Thiamine diphosphate + 0.211073 L-threonine + 0.0472019 L-tryptophan + 0.120677 L-tyrosine + 0.00280616 UDP-N-acetyl-alpha-D-glucosamine(2-) + 0.0250106 Undecaprenyl diphosphate + 0.0908319 UTP + 0.352233 L-valine + 0.00280616 Zinc -> 0.0250106 Peptidoglycan polymer (n-1 subunits) + 40 ADP + 0.00280616 apoprotein + Produced biomass + 0.00280616 Cobinamide + 0.00280616 5,6-Dimethylbenzimidazole + 40 H+ + 39.9972 phosphate + 0.484608 Diphosphate | cytosol | - | - | -
TMAOR1: Trimethylamine N-oxide reductase (menaquinol 8) | H+ + Menaquinol 8 + Trimethylamine N-oxide -> H2O + Menaquinone 8 + trimethylamine | cytosol | - | Photobacterium_phosphoreum_S22_bc18__testmultiplegenomes.RAST.CDS.3062 or (Photobacterium_phosphoreum_S22_bc18__testmultiplegenomes.RAST.CDS.666 or Photobacterium_phosphoreum_S22_bc18__testmultiplegenomes.RAST.CDS.1478 or Photobacterium_phosphoreum_S22_bc18__testmultiplegenomes.RAST.CDS.1336) or (Photobacterium_phosphoreum_S22_bc18__testmultiplegenomes.RAST.CDS.1570 or Photobacterium_phosphoreum_S22_bc18__testmultiplegenomes.RAST.CDS.665 or Photobacterium_phosphoreum_S22_bc18__testmultiplegenomes.RAST.CDS.1334 or Photobacterium_phosphoreum_S22_bc18__testmultiplegenomes.RAST.CDS.1477 or Photobacterium_phosphoreum_S22_bc18__testmultiplegenomes.RAST.CDS.1335) or Photobacterium_phosphoreum_S22_bc18__testmultiplegenomes.RAST.CDS.3063 | -
DMSOR2: Dimethyl sulfoxide reductase (Demethylmenaquinol 8) | 2-Demethylmenaquinol 8 + Dimethyl sulfoxide -> 2-Demethylmenaquinone 8 + Dimethyl sulfide + H2O | cytosol | - | Photobacterium_phosphoreum_S22_bc18__testmultiplegenomes.RAST.CDS.754 or Photobacterium_phosphoreum_S22_bc18__testmultiplegenomes.RAST.CDS.752 or Photobacterium_phosphoreum_S22_bc18__testmultiplegenomes.RAST.CDS.753 | -
NADH9: NADH dehydrogenase (demethylmenaquinone-8 & 0 protons) | 2-Demethylmenaquinone 8 + H+ + NADH -> 2-Demethylmenaquinol 8 + NAD+ | cytosol | - | Photobacterium_phosphoreum_S22_bc18__testmultiplegenomes.RAST.CDS.152 or Photobacterium_phosphoreum_S22_bc18__testmultiplegenomes.RAST.CDS.637 or Photobacterium_phosphoreum_S22_bc18__testmultiplegenomes.RAST.CDS.1464 or Photobacterium_phosphoreum_S22_bc18__testmultiplegenomes.RAST.CDS.1630 | -
TMAOR2: Trimethylamine N-oxide reductase (demethylmenaquinol 8) | 2-Demethylmenaquinol 8 + H+ + Trimethylamine N-oxide -> 2-Demethylmenaquinone 8 + H2O + trimethylamine | cytosol | - | Photobacterium_phosphoreum_S22_bc18__testmultiplegenomes.RAST.CDS.754 or Photobacterium_phosphoreum_S22_bc18__testmultiplegenomes.RAST.CDS.752 or Photobacterium_phosphoreum_S22_bc18__testmultiplegenomes.RAST.CDS.753 | -